Organism: Chenopodium quinoa
Source: MapMan bin assignment (MapMan store resource 546)

Genes assigned to this bin (2):
- aur62023516-ra
- aur62004621-ra

MapMan bin: Protein homeostasis > ubiquitin-proteasome system > N-degron pathways > Pro/N-degron pathway > GID ubiquitination complex > component RanBPM/GID1
Identifier: 19.2.1.3.1.1
Parent bin: Protein homeostasis > ubiquitin-proteasome system > N-degron pathways > Pro/N-degron pathway > GID ubiquitination complex
